Fatty acid degradation - Shewanella decolorationis
KEGG pathway sdeo00071
Organism: Shewanella decolorationis (Prokaryotes > Bacteria > other Gammaproteobacteria > Shewanella)
The steps and any description are KEGG's general ones. This genome's genes are matched to them by orthology.
Class: Metabolism > Lipid metabolism

beta-Oxidation (module M00087, complete in this genome):
1) Palmitoyl-CoA => trans-Hexadec-2-enoyl-CoA. Palmitoyl-CoA + FAD <=> trans-Hexadec-2-enoyl-CoA + FADH2 (R01279, EC 1.3.99.-). Catalysed by acyl-CoA dehydrogenase: D0436_09740, fadE (D0436_12505).
2) trans-Hexadec-2-enoyl-CoA <=> (S)-3-Hydroxyhexadecanoyl-CoA. (S)-3-Hydroxyhexadecanoyl-CoA <=> trans-Hexadec-2-enoyl-CoA + H2O (R04738, EC 4.2.1.17). Catalysed by 3-hydroxyacyl-CoA dehydrogenase / enoyl-CoA hydratase / 3-hydroxybutyryl-CoA epimerase: fadJ (D0436_08355); 3-hydroxyacyl-CoA dehydrogenase / enoyl-CoA hydratase / 3-hydroxybutyryl-CoA epimerase / enoyl-CoA isomerase: fadB (D0436_00215).
3) (S)-3-Hydroxyhexadecanoyl-CoA <=> 3-Oxopalmitoyl-CoA. (S)-3-Hydroxyhexadecanoyl-CoA + NAD+ <=> 3-Oxopalmitoyl-CoA + NADH + H+ (R04737, EC 1.1.1.35). Catalysed by 3-hydroxyacyl-CoA dehydrogenase / enoyl-CoA hydratase / 3-hydroxybutyryl-CoA epimerase: fadJ; 3-hydroxyacyl-CoA dehydrogenase / enoyl-CoA hydratase / 3-hydroxybutyryl-CoA epimerase / enoyl-CoA isomerase: fadB.
4) 3-Oxopalmitoyl-CoA <=> Tetradecanoyl-CoA + Acetyl-CoA. Tetradecanoyl-CoA + Acetyl-CoA <=> CoA + 3-Oxopalmitoyl-CoA (R03991, EC 2.3.1.16). Catalysed by acetyl-CoA acyltransferase: fadA (D0436_00210), fadI (D0436_08350).
5) Tetradecanoyl-CoA => trans-Tetradec-2-enoyl-CoA. Tetradecanoyl-CoA + FAD <=> trans-Tetradec-2-enoyl-CoA + FADH2 (R03990, EC 1.3.99.-). Catalysed by acyl-CoA dehydrogenase: D0436_09740, fadE.
6) trans-Tetradec-2-enoyl-CoA <=> (S)-3-Hydroxytetradecanoyl-CoA. (S)-3-Hydroxytetradecanoyl-CoA <=> trans-Tetradec-2-enoyl-CoA + H2O (R04740, EC 4.2.1.17). Catalysed by 3-hydroxyacyl-CoA dehydrogenase / enoyl-CoA hydratase / 3-hydroxybutyryl-CoA epimerase: fadJ; 3-hydroxyacyl-CoA dehydrogenase / enoyl-CoA hydratase / 3-hydroxybutyryl-CoA epimerase / enoyl-CoA isomerase: fadB.
7) (S)-3-Hydroxytetradecanoyl-CoA <=> 3-Oxotetradecanoyl-CoA. (S)-3-Hydroxytetradecanoyl-CoA + NAD+ <=> 3-Oxotetradecanoyl-CoA + NADH (R04739, EC 1.1.1.35). Catalysed by 3-hydroxyacyl-CoA dehydrogenase / enoyl-CoA hydratase / 3-hydroxybutyryl-CoA epimerase: fadJ; 3-hydroxyacyl-CoA dehydrogenase / enoyl-CoA hydratase / 3-hydroxybutyryl-CoA epimerase / enoyl-CoA isomerase: fadB.
8) 3-Oxotetradecanoyl-CoA <=> Lauroyl-CoA + Acetyl-CoA. Lauroyl-CoA + Acetyl-CoA <=> CoA + 3-Oxotetradecanoyl-CoA (R03858, EC 2.3.1.16). Catalysed by acetyl-CoA acyltransferase: fadA, fadI.
9) Lauroyl-CoA => 2-trans-Dodecenoyl-CoA. Lauroyl-CoA + FAD <=> 2-trans-Dodecenoyl-CoA + FADH2 (R03857, EC 1.3.99.-). Catalysed by acyl-CoA dehydrogenase: D0436_09740, fadE.
10) 2-trans-Dodecenoyl-CoA <=> (S)-3-Hydroxydodecanoyl-CoA. (S)-3-Hydroxydodecanoyl-CoA <=> 2-trans-Dodecenoyl-CoA + H2O (R04170, EC 4.2.1.17). Catalysed by 3-hydroxyacyl-CoA dehydrogenase / enoyl-CoA hydratase / 3-hydroxybutyryl-CoA epimerase: fadJ; 3-hydroxyacyl-CoA dehydrogenase / enoyl-CoA hydratase / 3-hydroxybutyryl-CoA epimerase / enoyl-CoA isomerase: fadB.
11) (S)-3-Hydroxydodecanoyl-CoA <=> 3-Oxododecanoyl-CoA. (S)-3-Hydroxydodecanoyl-CoA + NAD+ <=> 3-Oxododecanoyl-CoA + NADH + H+ (R04741, EC 1.1.1.35). Catalysed by 3-hydroxyacyl-CoA dehydrogenase / enoyl-CoA hydratase / 3-hydroxybutyryl-CoA epimerase: fadJ; 3-hydroxyacyl-CoA dehydrogenase / enoyl-CoA hydratase / 3-hydroxybutyryl-CoA epimerase / enoyl-CoA isomerase: fadB.
12) 3-Oxododecanoyl-CoA <=> Decanoyl-CoA + Acetyl-CoA. Decanoyl-CoA + Acetyl-CoA <=> CoA + 3-Oxododecanoyl-CoA (R04742, EC 2.3.1.16). Catalysed by acetyl-CoA acyltransferase: fadA, fadI.
13) Decanoyl-CoA => trans-Dec-2-enoyl-CoA. Decanoyl-CoA + FAD <=> trans-Dec-2-enoyl-CoA + FADH2 (R04754, EC 1.3.99.-). Catalysed by acyl-CoA dehydrogenase: D0436_09740, fadE.
14) trans-Dec-2-enoyl-CoA <=> (S)-Hydroxydecanoyl-CoA. (S)-Hydroxydecanoyl-CoA <=> trans-Dec-2-enoyl-CoA + H2O (R04744, EC 4.2.1.17). Catalysed by 3-hydroxyacyl-CoA dehydrogenase / enoyl-CoA hydratase / 3-hydroxybutyryl-CoA epimerase: fadJ; 3-hydroxyacyl-CoA dehydrogenase / enoyl-CoA hydratase / 3-hydroxybutyryl-CoA epimerase / enoyl-CoA isomerase: fadB.
15) (S)-Hydroxydecanoyl-CoA <=> 3-Oxodecanoyl-CoA. Reaction R04743. No gene is listed for this step.
16) 3-Oxodecanoyl-CoA <=> Octanoyl-CoA + Acetyl-CoA. Octanoyl-CoA + Acetyl-CoA <=> CoA + 3-Oxodecanoyl-CoA (R03778, EC 2.3.1.16). Catalysed by acetyl-CoA acyltransferase: fadA, fadI.
17) Octanoyl-CoA => trans-Oct-2-enoyl-CoA. Octanoyl-CoA + FAD <=> trans-Oct-2-enoyl-CoA + FADH2 (R03777, EC 1.3.99.-). Catalysed by acyl-CoA dehydrogenase: D0436_09740, fadE.
18) trans-Oct-2-enoyl-CoA <=> (S)-3-Hydroxyoctanoyl-CoA. (S)-3-Hydroxyoctanoyl-CoA <=> trans-Oct-2-enoyl-CoA + H2O (R04746, EC 4.2.1.17). Catalysed by 3-hydroxyacyl-CoA dehydrogenase / enoyl-CoA hydratase / 3-hydroxybutyryl-CoA epimerase: fadJ; 3-hydroxyacyl-CoA dehydrogenase / enoyl-CoA hydratase / 3-hydroxybutyryl-CoA epimerase / enoyl-CoA isomerase: fadB.
19) (S)-3-Hydroxyoctanoyl-CoA <=> 3-Oxooctanoyl-CoA. (S)-3-Hydroxyoctanoyl-CoA + NAD+ <=> 3-Oxooctanoyl-CoA + NADH + H+ (R04745, EC 1.1.1.35). Catalysed by 3-hydroxyacyl-CoA dehydrogenase / enoyl-CoA hydratase / 3-hydroxybutyryl-CoA epimerase: fadJ; 3-hydroxyacyl-CoA dehydrogenase / enoyl-CoA hydratase / 3-hydroxybutyryl-CoA epimerase / enoyl-CoA isomerase: fadB.
20) 3-Oxooctanoyl-CoA <=> Hexanoyl-CoA + Acetyl-CoA. Hexanoyl-CoA + Acetyl-CoA <=> CoA + 3-Oxooctanoyl-CoA (R04747, EC 2.3.1.16). Catalysed by acetyl-CoA acyltransferase: fadA, fadI.
21) Hexanoyl-CoA => trans-Hex-2-enoyl-CoA. Hexanoyl-CoA + FAD <=> trans-Hex-2-enoyl-CoA + FADH2 (R04751, EC 1.3.99.-). Catalysed by acyl-CoA dehydrogenase: D0436_09740, fadE.
22) trans-Hex-2-enoyl-CoA <=> (S)-Hydroxyhexanoyl-CoA. (S)-Hydroxyhexanoyl-CoA <=> trans-Hex-2-enoyl-CoA + H2O (R04749, EC 4.2.1.17). Catalysed by 3-hydroxyacyl-CoA dehydrogenase / enoyl-CoA hydratase / 3-hydroxybutyryl-CoA epimerase: fadJ; 3-hydroxyacyl-CoA dehydrogenase / enoyl-CoA hydratase / 3-hydroxybutyryl-CoA epimerase / enoyl-CoA isomerase: fadB.
23) (S)-Hydroxyhexanoyl-CoA <=> 3-Oxohexanoyl-CoA. (S)-Hydroxyhexanoyl-CoA + NAD+ <=> 3-Oxohexanoyl-CoA + NADH + H+ (R04748, EC 1.1.1.35). Catalysed by 3-hydroxyacyl-CoA dehydrogenase / enoyl-CoA hydratase / 3-hydroxybutyryl-CoA epimerase: fadJ; 3-hydroxyacyl-CoA dehydrogenase / enoyl-CoA hydratase / 3-hydroxybutyryl-CoA epimerase / enoyl-CoA isomerase: fadB.
24) 3-Oxohexanoyl-CoA <=> Butanoyl-CoA + Acetyl-CoA. Acetyl-CoA + Butanoyl-CoA <=> CoA + 3-Oxohexanoyl-CoA (R01177, EC 2.3.1.16, 2.3.1.9). Catalysed by acetyl-CoA C-acetyltransferase: D0436_14775; acetyl-CoA acyltransferase: fadA, fadI.
25) Butanoyl-CoA => Crotonoyl-CoA. Butanoyl-CoA + FAD <=> FADH2 + Crotonoyl-CoA (R01175, EC 1.3.99.-). Catalysed by acyl-CoA dehydrogenase: D0436_09740, fadE.
26) Crotonoyl-CoA <=> (S)-3-Hydroxybutanoyl-CoA. (S)-3-Hydroxybutanoyl-CoA <=> Crotonoyl-CoA + H2O (R03026, EC 4.2.1.17). Catalysed by 3-hydroxyacyl-CoA dehydrogenase / enoyl-CoA hydratase / 3-hydroxybutyryl-CoA epimerase: fadJ; 3-hydroxyacyl-CoA dehydrogenase / enoyl-CoA hydratase / 3-hydroxybutyryl-CoA epimerase / enoyl-CoA isomerase: fadB.
27) (S)-3-Hydroxybutanoyl-CoA <=> Acetoacetyl-CoA. (S)-3-Hydroxybutanoyl-CoA + NAD+ <=> Acetoacetyl-CoA + NADH + H+ (R01975, EC 1.1.1.35). Catalysed by 3-hydroxyacyl-CoA dehydrogenase / enoyl-CoA hydratase / 3-hydroxybutyryl-CoA epimerase: fadJ; 3-hydroxyacyl-CoA dehydrogenase / enoyl-CoA hydratase / 3-hydroxybutyryl-CoA epimerase / enoyl-CoA isomerase: fadB.
28) Acetoacetyl-CoA <=> Acetyl-CoA. 2 Acetyl-CoA <=> CoA + Acetoacetyl-CoA (R00238, EC 2.3.1.16, 2.3.1.9). Catalysed by acetyl-CoA C-acetyltransferase: D0436_14775; acetyl-CoA acyltransferase: fadA, fadI.

Further reactions:
  Hexadecanoic acid <=> Palmitoyl-CoA. ATP + Hexadecanoic acid + CoA <=> AMP + Palmitoyl-CoA + Diphosphate (R01280, EC 6.2.1.3). Catalysed by long-chain-fatty-acid---CoA ligase: D0436_00605, D0436_02735, fadD (D0436_12695), D0436_17540.
  (S)-3-Hydroxybutanoyl-CoA <=> (R)-3-Hydroxybutanoyl-CoA (R03276, EC 5.1.2.3). Catalysed by 3-hydroxyacyl-CoA dehydrogenase / enoyl-CoA hydratase / 3-hydroxybutyryl-CoA epimerase: fadJ; 3-hydroxyacyl-CoA dehydrogenase / enoyl-CoA hydratase / 3-hydroxybutyryl-CoA epimerase / enoyl-CoA isomerase: fadB.
  cis,cis-3,6-Dodecadienoyl-CoA <=> trans,cis-Lauro-2,6-dienoyl-CoA (R04756, EC 5.3.3.8). Catalysed by 3-hydroxyacyl-CoA dehydrogenase / enoyl-CoA hydratase / 3-hydroxybutyryl-CoA epimerase / enoyl-CoA isomerase: fadB.
  Primary alcohol <=> Aldehyde. Primary alcohol + NAD+ <=> Aldehyde + NADH + H+ (R00623, EC 1.1.1.1). Catalysed by S-(hydroxymethyl)glutathione dehydrogenase / alcohol dehydrogenase: D0436_12160; acetaldehyde dehydrogenase / alcohol dehydrogenase: adhE (D0436_12330); alcohol dehydrogenase: yiaY (D0436_15550).

Modules complete in this genome:
  beta-Oxidation, acyl-CoA synthesis (M00086)
  beta-Oxidation (M00087)
